Oxidative phosphorylation in Botrimarina colliarenosi

Class: Energy metabolism. Proteins placed by automatic annotation (unreviewed entries).

Member: cytochrome-c oxidase (EC 7.1.1.9). Genes: ctaD_1 (Pla108_03900, A0A5C6AKA6)
  4 Fe(II)-[cytochrome c] + O2 + 8 H(+)(in) = 4 Fe(III)-[cytochrome c] + 2 H2O + 4 H(+)(out) [RHEA:11436]
